Organism: Tarenaya hassleriana
Source: MapMan bin assignment (PLAZA 5.0)

Genes assigned to this bin (2):
- THA.LOC104815336
- THA.LOC104826592

MapMan bin: Lipid metabolism > fatty acid biosynthesis > plastidial fatty acid synthase (ptFAS) system > enoyl-ACP reductase (ER)
Identifier: 5.1.4.5
Parent bin: Lipid metabolism > fatty acid biosynthesis > plastidial fatty acid synthase (ptFAS) system
